Benzoate degradation - Blautia argi
KEGG pathway blau00362
Organism: Blautia argi (Prokaryotes > Bacteria > Clostridia > Blautia)
Projected from a reference pathway through KEGG orthologs, so not all of it need apply to this organism.
Class: Metabolism > Xenobiotics biodegradation and metabolism

Reactions
2-Carboxy-2,5-dihydro-5-oxofuran-2-acetate <=> 2-Oxo-2,3-dihydrofuran-5-acetate. 2-Carboxy-2,5-dihydro-5-oxofuran-2-acetate <=> 2-Oxo-2,3-dihydrofuran-5-acetate + CO2 (R03470, EC 4.1.1.44). Catalysed by 4-carboxymuconolactone decarboxylase: DQQ01_02760.
Glutaconyl-1-CoA => Crotonoyl-CoA. Glutaconyl-1-CoA <=> Crotonoyl-CoA + CO2 (R03028, EC 1.3.8.6, 7.2.4.5). Catalysed by carboxybiotin decarboxylase: DQQ01_10160; glutaconyl-CoA/methylmalonyl-CoA decarboxylase subunit gamma: DQQ01_10165; glutaconyl-CoA/methylmalonyl-CoA decarboxylase subunit delta: DQQ01_10170.
